Chlorella Ohadii GEM (fayazsoleymani/c_ohadii_GEM): sphingolipid biosynthesis (yeast)
Organism: Chlorella ohadii
3 reactions and 3 genes.

reaction | equation | compartment | EC | gene rule | PMID
RXN-13724: squalene synthase;Botryococcus squalene synthase | presqualene diphosphate + H+ + NADPH → squalene + NADP+ + diphosphate | endoplasmicReticulum | 1.3.1.96 | KAI7843282.1 | -
3-DEHYDROSPHINGANINE-REDUCTASE-RXN: 3-ketosphinganine reductase;3-dehydrosphinganine reductase;3-ketodihydrosphinganine (C18) reductase;3-ketodihydrosphinganine reductase;3-ketodihydrosphingosine reductase | 3-dehydrosphinganine + H+ + NADPH → sphinganine + NADP+ | endoplasmicReticulum | 1.1.1.102 | KAI7846394.1 | -
HEMEOSYN-RXN: heme o synthase;heme O synthase | H2O + protoheme + (2E,6E)-farnesyl diphosphate → ferroheme o + diphosphate | mitochondrion | 2.5.1.141 | KAI7845683.1 | -